Sterol Biosynthesis in Plesiocystis pacifica SIR 1
Subsystem of EMBL GEMs Plesiocystis pacifica SIR 1, a genome-scale metabolic model of Plesiocystis pacifica SIR 1. It holds 6 reactions and 2 genes.
The model file names no subsystems; reactions are grouped by the subsystem or pathway that their identifiers have in BiGG, VMH, KEGG or MetaCyc, so a group may be only a fragment of its pathway.

reaction | equation | compartment | EC | gene rule | PMID
Mevalonate kinase  atp | ATP + R Mevalonate => ADP + H+ + R 5 Phosphomevalonate | cytosol | 2.7.1.36 | WP_006970437.1 | -
Phosphomevalonate kinase | ATP + R 5 Phosphomevalonate => ADP + R 5 Diphosphomevalonate | cytosol | 2.7.4.2 | - | -
Diphosphomevalonate decarboxylase | ATP + R 5 Diphosphomevalonate => ADP + CO2 + Isopentenyl diphosphate + Phosphate | cytosol | 4.1.1.33 | WP_006970438.1 | -
Mevalonate kinase  ctp | CTP + R Mevalonate => CDP + H+ + R 5 Phosphomevalonate | cytosol | 2.7.1.36 | WP_006970437.1 | -
Mevalonate kinase  gtp | GTP + R Mevalonate => GDP + H+ + R 5 Phosphomevalonate | cytosol | 2.7.1.36 | WP_006970437.1 | -
Mevalonate kinase  utp | UTP + R Mevalonate => H+ + UDP + R 5 Phosphomevalonate | cytosol | 2.7.1.36 | WP_006970437.1 | -

Genes: WP_006970438.1, WP_006970437.1